Tetrahydrofolate interconversion in Vagococcus salmoninarum

Class: One-carbon metabolism. Proteins placed by automatic annotation (unreviewed entries).

Member: glycine hydroxymethyltransferase (EC 2.1.2.1). Genes: glyA (CBF35_03985, A0A429ZTV7)
  (6R)-5,10-methylene-5,6,7,8-tetrahydrofolate + glycine + H2O = (6S)-5,6,7,8-tetrahydrofolate + L-serine [RHEA:15481]
Member: formate--tetrahydrofolate ligase (EC 6.3.4.3). Genes: fhs (CBF35_02515, A0A429ZV32)
  (6S)-5,6,7,8-tetrahydrofolate + formate + ATP = (6R)-10-formyltetrahydrofolate + ADP + phosphate [RHEA:20221]
Member: methylenetetrahydrofolate dehydrogenase (NADP(+)) (EC 1.5.1.5); methenyltetrahydrofolate cyclohydrolase (EC 3.5.4.9). Genes: folD (CBF35_09830, A0A429ZLG2)
  (6R)-5,10-methylene-5,6,7,8-tetrahydrofolate + NADP(+) = (6R)-5,10-methenyltetrahydrofolate + NADPH [RHEA:22812]
  (6R)-5,10-methenyltetrahydrofolate + H2O = (6R)-10-formyltetrahydrofolate + H(+) [RHEA:23700]
